# Valine, leucine and isoleucine degradation - Streptomyces stoeckheimensis
KEGG pathway ssto00280
Organism: Streptomyces stoeckheimensis (Prokaryotes > Bacteria > Actinomycetota > Streptomyces)
Projected from a reference pathway through KEGG orthologs, so not all of it need apply to this organism.
Only part of this genome's gene assignments is listed here.
Class: Metabolism > Amino acid metabolism

## Reactions
4-Methyl-2-oxopentanoate + Thiamin diphosphate => 3-Methyl-1-hydroxybutyl-ThPP. 4-Methyl-2-oxopentanoate + Thiamin diphosphate <=> 3-Methyl-1-hydroxybutyl-ThPP + CO2 (R07601, EC 1.2.4.4). Catalysed by 2-oxoisovalerate dehydrogenase E1 component subunit alpha: pdhA (ACE1OC_20095), pdhA (ACE1OC_20190); 2-oxoisovalerate dehydrogenase E1 component subunit beta: ACE1OC_20185.
3-Methyl-1-hydroxybutyl-ThPP + Enzyme N6-(lipoyl)lysine <=> [Dihydrolipoyllysine-residue (2-methylpropanoyl)transferase] S-(3-methylbutanoyl)dihydrolipoyllysine + Thiamin diphosphate (R07602, EC 1.2.4.4). Catalysed by 2-oxoisovalerate dehydrogenase E1 component subunit alpha: pdhA; 2-oxoisovalerate dehydrogenase E1 component subunit beta: ACE1OC_20185.
[Dihydrolipoyllysine-residue (2-methylpropanoyl)transferase] S-(3-methylbutanoyl)dihydrolipoyllysine => 3-Methylbutanoyl-CoA + Enzyme N6-(dihydrolipoyl)lysine. 3-Methylbutanoyl-CoA + Enzyme N6-(dihydrolipoyl)lysine <=> CoA + [Dihydrolipoyllysine-residue (2-methylpropanoyl)transferase] S-(3-methylbutanoyl)dihydrolipoyllysine (R04097, EC 2.3.1.168). Catalysed by 2-oxoisovalerate dehydrogenase E2 component (dihydrolipoyl transacylase): ACE1OC_20085.
Enzyme N6-(dihydrolipoyl)lysine => Enzyme N6-(lipoyl)lysine. Enzyme N6-(dihydrolipoyl)lysine + NAD+ <=> Enzyme N6-(lipoyl)lysine + NADH + H+ (R07618, EC 1.8.1.4). Catalysed by dihydrolipoyl dehydrogenase: lpdA (ACE1OC_29075), lpdA (ACE1OC_37190).
3-Methylbutanoyl-CoA => 3-Methylcrotonyl-CoA. 3-Methylbutanoyl-CoA + FAD <=> 3-Methylcrotonyl-CoA + FADH2 (R04095, EC 1.3.8.7). Catalysed by acyl-CoA dehydrogenase: ACE1OC_38045.
(R)-Methylmalonyl-CoA <=> Succinyl-CoA (R00833, EC 5.4.99.2). Catalysed by methylmalonyl-CoA mutase, N-terminal domain: ACE1OC_00450.
3-Methyl-2-oxobutanoic acid + Thiamin diphosphate => 2-Methyl-1-hydroxypropyl-ThPP. 3-Methyl-2-oxobutanoic acid + Thiamin diphosphate <=> 2-Methyl-1-hydroxypropyl-ThPP + CO2 (R07599, EC 1.2.4.4). Catalysed by 2-oxoisovalerate dehydrogenase E1 component subunit alpha: pdhA; 2-oxoisovalerate dehydrogenase E1 component subunit beta: ACE1OC_20185.
2-Methyl-1-hydroxypropyl-ThPP + Enzyme N6-(lipoyl)lysine <=> [Dihydrolipoyllysine-residue (2-methylpropanoyl)transferase] S-(2-methylpropanoyl)dihydrolipoyllysine + Thiamin diphosphate (R07600, EC 1.2.4.4). Catalysed by 2-oxoisovalerate dehydrogenase E1 component subunit alpha: pdhA; 2-oxoisovalerate dehydrogenase E1 component subunit beta: ACE1OC_20185.
(S)-3-Methyl-2-oxopentanoic acid + Thiamin diphosphate => 2-Methyl-1-hydroxybutyl-ThPP. (S)-3-Methyl-2-oxopentanoic acid + Thiamin diphosphate <=> 2-Methyl-1-hydroxybutyl-ThPP + CO2 (R07603, EC 1.2.4.4). Catalysed by 2-oxoisovalerate dehydrogenase E1 component subunit alpha: pdhA; 2-oxoisovalerate dehydrogenase E1 component subunit beta: ACE1OC_20185.
Enzyme N6-(lipoyl)lysine + 2-Methyl-1-hydroxybutyl-ThPP => [Dihydrolipoyllysine-residue (2-methylpropanoyl)transferase] S-(2-methylbutanoyl)dihydrolipoyllysine + Thiamin diphosphate. 2-Methyl-1-hydroxybutyl-ThPP + Enzyme N6-(lipoyl)lysine <=> [Dihydrolipoyllysine-residue (2-methylpropanoyl)transferase] S-(2-methylbutanoyl)dihydrolipoyllysine + Thiamin diphosphate (R07604, EC 1.2.4.4). Catalysed by 2-oxoisovalerate dehydrogenase E1 component subunit alpha: pdhA; 2-oxoisovalerate dehydrogenase E1 component subunit beta: ACE1OC_20185.
[Dihydrolipoyllysine-residue (2-methylpropanoyl)transferase] S-(2-methylbutanoyl)dihydrolipoyllysine => (S)-2-Methylbutanoyl-CoA + Enzyme N6-(dihydrolipoyl)lysine. (S)-2-Methylbutanoyl-CoA + Enzyme N6-(dihydrolipoyl)lysine <=> CoA + [Dihydrolipoyllysine-residue (2-methylpropanoyl)transferase] S-(2-methylbutanoyl)dihydrolipoyllysine (R03174, EC 2.3.1.168). Catalysed by 2-oxoisovalerate dehydrogenase E2 component (dihydrolipoyl transacylase): ACE1OC_20085.
(S)-2-Methylbutanoyl-CoA => 2-Methylbut-2-enoyl-CoA. (S)-2-Methylbutanoyl-CoA + Acceptor <=> 2-Methylbut-2-enoyl-CoA + Reduced acceptor (R03172, EC 1.3.8.7). Catalysed by acyl-CoA dehydrogenase: ACE1OC_38045.
2-Methylbut-2-enoyl-CoA => (2S,3S)-3-Hydroxy-2-methylbutanoyl-CoA. (2S,3S)-3-Hydroxy-2-methylbutanoyl-CoA <=> 2-Methylbut-2-enoyl-CoA + H2O (R04204, EC 4.2.1.17). Catalysed by enoyl-CoA hydratase: ACE1OC_12920.
2-Methylacetoacetyl-CoA => Propanoyl-CoA + Acetyl-CoA. Propanoyl-CoA + Acetyl-CoA <=> CoA + 2-Methylacetoacetyl-CoA (R00927, EC 2.3.1.16). Catalysed by acetyl-CoA acyltransferase: ACE1OC_10075, ACE1OC_30015.
Acetyl-CoA <=> Acetoacetyl-CoA. 2 Acetyl-CoA <=> CoA + Acetoacetyl-CoA (R00238, EC 2.3.1.16, 2.3.1.9). Catalysed by acetyl-CoA C-acetyltransferase: ACE1OC_13240; acetyl-CoA acyltransferase: ACE1OC_10075, ACE1OC_30015.
[Dihydrolipoyllysine-residue (2-methylpropanoyl)transferase] S-(2-methylpropanoyl)dihydrolipoyllysine => 2-Methylpropanoyl-CoA + Enzyme N6-(dihydrolipoyl)lysine. 2-Methylpropanoyl-CoA + Enzyme N6-(dihydrolipoyl)lysine <=> CoA + [Dihydrolipoyllysine-residue (2-methylpropanoyl)transferase] S-(2-methylpropanoyl)dihydrolipoyllysine (R02662, EC 2.3.1.168). Catalysed by 2-oxoisovalerate dehydrogenase E2 component (dihydrolipoyl transacylase): ACE1OC_20085.
2-Methylpropanoyl-CoA => 2-Methylprop-2-enoyl-CoA. 2-Methylpropanoyl-CoA + Acceptor <=> 2-Methylprop-2-enoyl-CoA + Reduced acceptor (R02661, EC 1.3.8.7). Catalysed by acyl-CoA dehydrogenase: ACE1OC_38045.
2-Methylprop-2-enoyl-CoA => (S)-3-Hydroxyisobutyryl-CoA. 2-Methylprop-2-enoyl-CoA + H2O <=> (S)-3-Hydroxyisobutyryl-CoA (R04224, EC 4.2.1.17). Catalysed by enoyl-CoA hydratase: ACE1OC_12920.
(S)-Methylmalonate semialdehyde => Methylmalonate. (S)-Methylmalonate semialdehyde + NAD+ + H2O <=> Methylmalonate + NADH + H+ (R03869, EC 1.2.1.3). Catalysed by aldehyde dehydrogenase (NAD+): ACE1OC_18340.
3-Methylcrotonyl-CoA <=> 3-Hydroxyisovaleryl-CoA. 3-Hydroxyisovaleryl-CoA <=> 3-Methylcrotonyl-CoA + H2O (R04137, EC 4.2.1.17). Catalysed by enoyl-CoA hydratase: ACE1OC_12920.
L-3-Aminoisobutanoate <=> (S)-Methylmalonate semialdehyde. L-3-Aminoisobutanoate + 2-Oxoglutarate <=> (S)-Methylmalonate semialdehyde + L-Glutamate (R04188, EC 2.6.1.22). Catalysed by 4-aminobutyrate aminotransferase / (S)-3-amino-2-methylpropionate transaminase / 5-aminovalerate transaminase: gabT (ACE1OC_11835).
